Glycine cleavage in Aeromonas salmonicida sub salmonicida A449

Genome GCF_000196395.1 (Gammaproteobacteria); 5 of 5 orthologous groups present.

- GcvP1, Glycine cleavage system protein P (pyridoxal-binding), N-terminal domain (COG0403; EC 1.4.4.2): ASA_RS13130 (WP_005310366.1, 958 aa)
- GcvP2, Glycine cleavage system protein P (pyridoxal-binding), C-terminal domain (COG1003; EC 1.4.4.2): ASA_RS13130 (WP_005310366.1, 958 aa)
- GcvT, Glycine cleavage system protein T (aminomethyltransferase) (COG0404; EC 2.1.2.10): ASA_RS13140 (WP_005310363.1, 365 aa)
- GcvH, Glycine cleavage system protein H (lipoate-binding) (COG0509): ASA_RS13135 (WP_005310365.1, 129 aa)
- Lpd, Dihydrolipoyl dehydrogenase (COG1249; EC 1.8.1.4): ASA_RS00240 (WP_005319491.1, 449 aa), ASA_RS02225 (WP_005314147.1, 475 aa), ASA_RS14010 (WP_005309736.1, 721 aa), ASA_RS22180 (WP_000105636.1, 564 aa)
